Organism: Candidatus Desulfovibrio trichonymphae. Proteins placed by automatic annotation (unreviewed entries).

Sub-pathway: deamido-NAD(+) from nicotinate D-ribonucleotide
Step 1 of 1: nicotinate-nucleotide adenylyltransferase (EC 2.7.7.18). Genes: nadD (RSDT_0880, A0A1J1E4K5)
  nicotinate beta-D-ribonucleotide + ATP + H(+) = deamido-NAD(+) + diphosphate [RHEA:22860]

Sub-pathway: NAD(+) from deamido-NAD(+) (L-Gln route)
Step 1 of 1: NAD(+) synthase (glutamine-hydrolyzing) (EC 6.3.5.1). Genes: nadE (RSDT_0671, A0A1J1DQS0)
  deamido-NAD(+) + L-glutamine + ATP + H2O = L-glutamate + AMP + diphosphate + NAD(+) + H(+) [RHEA:24384]

Sub-pathway: iminoaspartate from L-aspartate (oxidase route)
Step 1 of 1: L-aspartate oxidase (EC 1.4.3.16). Genes: nadB (RSDT_0243, A0A1J1E1I5)
  L-aspartate + O2 = iminosuccinate + H2O2 [RHEA:25876]

Not placed at a step:
Other members. Genes: nadC (RSDT_0244, A0A1J1DV87), nadA (RSDT_0155, A0A1J1E1B5)

Pathway: NAD(+) biosynthesis (cofactor biosynthesis) in Candidatus Desulfovibrio trichonymphae.
